A KEGG organism pathway
Organism: Kutzneria albida (Prokaryotes > Bacteria > Actinomycetota > Kutzneria)
Genes are placed on KEGG's reference pathway by orthology. The organism may not use every step.

Reactions
O-1-Alk-1-enyl-2-acyl-sn-glycero-3-phosphoethanolamine => 1-Alkenyl-2-acylglycerol. O-1-Alk-1-enyl-2-acyl-sn-glycero-3-phosphoethanolamine + H2O <=> 1-Alkenyl-2-acylglycerol + Ethanolamine phosphate (R07381, EC 3.1.4.3). Catalysed by phospholipase C: KALB_3508, KALB_3563, KALB_8327, KALB_2428, KALB_2304.
Acylglycerone phosphate => O-Alkylglycerone phosphate. Acylglycerone phosphate + Long-chain alcohol <=> O-Alkylglycerone phosphate + Long-chain acid anion (R04311, EC 2.5.1.26). Catalysed by alkyldihydroxyacetonephosphate synthase: KALB_4490, KALB_633.

The pathway described above: Ether lipid metabolism - Kutzneria albida
KEGG pathway kal00565
Class: Metabolism > Lipid metabolism
